Biosynthesis of unsaturated fatty acids - Catellatospora sp. IY07-71
KEGG pathway cati01040
Organism: Catellatospora sp. IY07-71 (Prokaryotes > Bacteria > Actinomycetota > Catellatospora)
Genes are placed on KEGG's reference pathway by orthology. The organism may not use every step.
Class: Metabolism > Lipid metabolism

## Reactions
  Palmitoyl-CoA => Hexadecanoic acid. Palmitoyl-CoA + H2O <=> CoA + Hexadecanoic acid (R01274, EC 3.1.2.20). Catalysed by acyl-CoA thioesterase II: tesB (CS0771_72730).
  Octadecanoyl-[acyl-carrier protein] => Oleoyl-[acyl-carrier protein]. Octadecanoyl-[acyl-carrier protein] + 2 Reduced ferredoxin + Oxygen + 2 H+ <=> Oleoyl-[acyl-carrier protein] + 2 Oxidized ferredoxin + 2 H2O (R03370, EC 1.14.19.2). Catalysed by acyl-[acyl-carrier protein] desaturase: CS0771_27710.
  Stearoyl-CoA => Oleoyl-CoA. Stearoyl-CoA + 2 Ferrocytochrome b5 + Oxygen + 2 H+ <=> Oleoyl-CoA + 2 Ferricytochrome b5 + 2 H2O (R02222, EC 1.14.19.1). Catalysed by stearoyl-CoA desaturase (Delta-9 desaturase): CS0771_61190, desC (CS0771_18040).
  Palmitoyl-CoA => Palmitoleoyl-CoA. Palmitoyl-CoA + 2 Ferrocytochrome b5 + Oxygen + 2 H+ <=> Palmitoleoyl-CoA + 2 Ferricytochrome b5 + 2 H2O (R12173, EC 1.14.19.1). Catalysed by stearoyl-CoA desaturase (Delta-9 desaturase): CS0771_61190, desC.
